Glyoxylate cycle in Aquisphaera giovannonii

Class: Carbohydrate metabolism. Proteins placed by automatic annotation (unreviewed entries).

Sub-pathway: (S)-malate from isocitrate
Step 2 of 2: malate synthase (EC 2.3.3.9). Genes: aceB (OJF2_52780, A0A5B9W802)
  glyoxylate + acetyl-CoA + H2O = (S)-malate + CoA + H(+) [RHEA:18181]
